MapMan bin: RNA processing > organelle machinery > RNA modification > C-to-U RNA editing > PPR-type RNA editing factor activities > RNA editing factor (SLO2)
Species: Lotus japonicus
Database: MapMan bin assignment (PLAZA 5.0)
Identifier: 16.11.3.3.4.2
Parent bin: RNA processing > organelle machinery > RNA modification > C-to-U RNA editing > PPR-type RNA editing factor activities

Genes assigned to this bin (1):
- Lj1g0008643
